Regulon: Tp3g20890 targets
Species: Thellungiella parvula
Database: PlantRegMap
Method: promoter motif matches that lie in conserved elements or pass the FunTFBS conservation filter

Targets with a functional binding site (FunTFBS) (110):
Tp1g00020 Tp1g00170 Tp1g00180 Tp1g05570 Tp1g09070 Tp1g09400 Tp1g13250 Tp1g14430 Tp1g14600 Tp1g17140 Tp1g17820 Tp1g17830 Tp1g18190 Tp1g19680 Tp1g21170 Tp1g23070 Tp1g27580 Tp1g28140 Tp1g28770 Tp1g38290 Tp1g40280 Tp1g41480 Tp1g41840 Tp1g41890 Tp2g11840
Tp2g11900 Tp2g12590 Tp2g12930 Tp2g18970 Tp2g20620 Tp2g20630 Tp2g20980 Tp2g21200 Tp2g23970 Tp2g29450 Tp2g29500 Tp3g01810 Tp3g03220 Tp3g03330 Tp3g03570 Tp3g04100 Tp3g06480 Tp3g08000 Tp3g08990 Tp3g10100 Tp3g10820 Tp3g10950 Tp3g15210 Tp3g16280 Tp3g16620
Tp4g00870 Tp4g00880 Tp4g18200 Tp4g20430 Tp4g21270 Tp4g24450 Tp4g24860 Tp4g25510 Tp5g00030 Tp5g03550 Tp5g05020 Tp5g08380 Tp5g08510 Tp5g08760 Tp5g09460 Tp5g09480 Tp5g10140 Tp5g11590 Tp5g14050 Tp5g20520 Tp5g21000 Tp5g22270 Tp5g24680 Tp5g25060 Tp5g25930
Tp5g26310 Tp5g36020 Tp6g02670 Tp6g04140 Tp6g05830 Tp6g13910 Tp6g15590 Tp6g17400 Tp6g17980 Tp6g17990 Tp6g19020 Tp6g19900 Tp6g19910 Tp6g26120 Tp6g31350 Tp6g34090 Tp6g34350 Tp6g34850 Tp6g34910 Tp6g36670 Tp6g40490 Tp7g11500 Tp7g12340 Tp7g15900 Tp7g16820
Tp7g24820 Tp7g25470 Tp7g25960 Tp7g29030 Tp7g31730 Tp7g32040 Tp7g32120 Tp7g33770 Tp7g35120 Tp7g35800

Targets with a motif in a conserved element (612):
Tp4g02550, Tp1g40960, Tp6g17150, Tp6g26550, Tp1g39900, Tp6g36510, Tp3g17170, Tp1g04240, Tp4g01300, Tp6g38100, Tp5g19910, Tp3g10050, Tp6g34730, Tp3g06640, Tp7g31970, Tp3g13960, Tp5g26500, Tp6g07560, Tp7g12920, Tp4g03420, Tp1g04270, Tp5g35530, Tp3g12110, Tp1g35870, Tp7g14840,
Tp5g15750, Tp5g35010, Tp5g10000, Tp4g17700, Tp5g00090, Tp3g31340, Tp1g08320, Tp3g08500, Tp7g31280, Tp4g23710, Tp1g20130, Tp3g10070, Tp5g11320, Tp6g20090, Tp3g08830, Tp1g16450, Tp3g00030, Tp3g11430, Tp2g23710, Tp3g33100, Tp1g40370, Tp2g30740, Tp5g14240, Tp4g22830, Tp2g12680,
Tp6g12990, Tp1g00160, Tp6g39170, Tp6g05660, Tp3g13460, Tp7g28910, Tp1g15770, Tp1g26990, Tp5g35220, Tp3g03620, Tp6g17520, Tp1g03290, Tp6g16390, Tp6g03350, Tp6g37050, Tp6g25780, Tp7g33720, Tp2g30400, Tp6g14600, Tp2g25470, Tp7g28860, Tp7g12200, Tp3g27310, Tp1g04660, Tp3g34100,
Tp3g11940, Tp1g24780, Tp3g16730, Tp6g17920, Tp7g14200, Tp1g19140, Tp2g25830, Tp3g23320, Tp3g33480, Tp5g02510, Tp5g26240, Tp5g01180, Tp3g03710, Tp5g30650, Tp4g14060, Tp6g38020, Tp1g24670, Tp5g35080, Tp1g25130, Tp4g19560, Tp6g17050, Tp2g30670, Tp5g22600, Tp4g13150, Tp4g14330,
Tp7g18490, Tp5g01250, Tp7g03070, Tp3g27910, Tp6g24420, Tp2g00230, Tp3g09200, Tp3g00880, Tp6g13730, Tp2g03490, Tp3g20510, Tp2g13570, Tp1g27210, Tp1g00350, Tp6g26600, Tp2g11240, Tp6g03020, Tp3g10020, Tp2g26490, Tp6g23520, Tp4g00300, Tp2g30370, Tp6g00390, Tp7g34060, Tp3g02710,
Tp4g20000, Tp3g05140, Tp7g36880, Tp1g02530, Tp1g33860, Tp6g21960, Tp1g33540, Tp5g29600, Tp1g38760, Tp6g25800, Tp4g19590, Tp6g29230, Tp5g16180, Tp4g17550, Tp1g21690, Tp6g34540, Tp5g23670, Tp4g26070, Tp1g00570, Tp6g01540, Tp3g00700, Tp7g11490, Tp5g26480, Tp7g34900, Tp6g20690,
Tp4g21910, Tp5g14980, Tp1g17350, Tp1g33900, Tp2g18250, Tp7g14660, Tp6g26820, Tp1g01860, Tp5g33720, Tp5g07830, Tp6g39720, Tp1g15990, Tp6g30420, Tp3g12370, Tp6g10940, Tp1g09750, Tp5g09320, Tp2g24830, Tp6g38320, Tp7g32660, Tp5g30370, Tp1g27680, Tp3g11240, Tp3g07060, Tp4g26620,
Tp3g13490, Tp3g21170, Tp5g36040, Tp4g18490, Tp2g27260, Tp1g19130, Tp4g23460, Tp1g21380, Tp7g00460, Tp7g24700, Tp5g33090, Tp1g07890, Tp3g01340, Tp1g21790, Tp1g38770, Tp5g08920, Tp3g20440, Tp2g22330, Tp6g03670, Tp1g14870, Tp3g05150, Tp4g29450, Tp1g41780, Tp4g19380, Tp1g40910,
Tp7g35660, Tp3g00180, Tp3g00560, Tp1g28870, Tp6g01720, Tp6g28430, Tp2g12400, Tp3g03660, Tp7g13060, Tp3g05910, Tp3g01460, Tp7g28270, Tp2g20260, Tp5g15770, Tp1g12580, Tp3g08870, Tp3g12030, Tp3g04120, Tp6g19010, Tp1g38610, Tp4g29840, Tp6g27850, Tp5g11240, Tp1g10070, Tp1g09540,
Tp5g01030, Tp5g29040, Tp3g10180, Tp6g37330, Tp3g10150, Tp6g22580, Tp4g15200, Tp5g06100, Tp7g14330, Tp7g26000, Tp6g23760, Tp6g25640, Tp2g00510, Tp1g28400, Tp1g05450, Tp2g27800, Tp5g35950, Tp3g02720, Tp2g24180, Tp3g20360, Tp1g19350, Tp6g21830, Tp6g29830, Tp3g10490, Tp1g23090,
Tp1g25340, Tp6g18910, Tp3g00430, Tp5g05390, Tp1g22180, Tp1g04540, Tp6g28900, Tp3g08810, Tp3g22200, Tp7g35870, Tp1g01650, Tp5g07860, Tp1g23670, Tp3g16780, Tp1g27100, Tp5g17930, Tp4g13390, Tp1g22830, Tp3g17560, Tp1g23420, Tp6g00740, Tp1g33770, Tp5g17110, Tp6g31040, Tp7g19990,
Tp2g14490, Tp6g27270, Tp1g05830, Tp5g30630, Tp3g09580, Tp1g12890, Tp5g08530, Tp2g20820, Tp1g02750, Tp1g12390, Tp1g16400, Tp3g22850, Tp7g17100, Tp2g24270, Tp7g16360, Tp6g36490, Tp6g13310, Tp6g16000, Tp3g12380, Tp7g33480, Tp4g09790, Tp6g02850, Tp5g24110, Tp7g14360, Tp3g17280,
Tp5g26380, Tp3g06220, Tp1g40950, Tp1g30310, Tp6g19230, Tp4g00780, Tp3g16430, Tp3g03250, Tp1g01660, Tp1g07200, Tp2g03500, Tp6g15240, Tp3g08660, Tp5g06290, Tp6g38950, Tp6g29580, Tp6g19710, Tp1g10700, Tp3g31310, Tp4g13700, Tp3g33570, Tp3g08490, Tp4g23100, Tp5g13290, Tp5g34590,
Tp6g01790, Tp3g07960, Tp6g31890, Tp5g00360, Tp5g32250, Tp6g38160, Tp6g33270, Tp4g29330, Tp3g16230, Tp4g14200, Tp4g25460, Tp7g24870, Tp6g22910, Tp5g03690, Tp5g27160, Tp6g25120, Tp2g14060, Tp7g36160, Tp7g28720, Tp5g22410, Tp2g29780, Tp4g21150, Tp4g17910, Tp2g19360, Tp1g18910,
Tp2g00240, Tp6g27940, Tp7g27630, Tp1g02560, Tp1g04610, Tp4g19750, Tp4g23010, Tp4g20300, Tp4g12640, Tp5g24170, Tp3g20680, Tp7g18640, Tp6g02400, Tp7g36560, Tp1g07780, Tp3g34050, Tp1g27980, Tp1g23980, Tp7g37220, Tp1g14290, Tp7g28650, Tp1g28240, Tp5g12900, Tp4g11270, Tp1g28510,
Tp3g07070, Tp7g24230, Tp1g12700, Tp7g30610, Tp5g27150, Tp3g02140, Tp1g26980, Tp6g16190, Tp4g25470, Tp3g13950, Tp5g35840, Tp5g34850, Tp5g06630, Tp5g29140, Tp4g18450, Tp5g14490, Tp3g07250, Tp7g24020, Tp7g23660, Tp3g09380, Tp3g24920, Tp6g22340, Tp6g08030, Tp2g22750, Tp6g17500,
Tp6g01010, Tp1g35210, Tp3g34060, Tp4g26820, Tp2g08590, Tp3g16420, Tp5g08470, Tp6g23360, Tp2g16520, Tp6g26560, Tp4g00470, Tp7g00390, Tp3g11670, Tp4g22740, Tp2g10310, Tp4g22300, Tp1g39320, Tp3g19320, Tp4g03070, Tp4g27890, Tp7g21540, Tp7g20890, Tp2g29800, Tp7g31260, Tp4g05560,
Tp6g36920, Tp7g35880, Tp5g31170, Tp6g35720, Tp4g20380, Tp7g10870, Tp6g38190, Tp6g22370, Tp4g20550, Tp3g30220, Tp7g18180, Tp4g23840, Tp2g22740, Tp1g32110, Tp4g15890, Tp1g20160, Tp2g03890, Tp3g17360, Tp4g22080, Tp5g07800, Tp5g32640, Tp6g37950, Tp4g28080, Tp1g29050, Tp5g02810,
Tp6g12970, Tp6g22590, Tp3g15510, Tp1g18610, Tp7g31350, Tp5g11810, Tp2g19390, Tp5g26790, Tp4g24890, Tp1g35620, Tp7g19880, Tp6g14230, Tp7g37450, Tp6g25040, Tp1g29390, Tp6g24920, Tp7g37130, Tp7g16750, Tp7g23130, Tp7g37390, Tp1g23640, Tp6g19290, Tp1g07360, Tp1g02430, Tp3g05220,
Tp5g01930, Tp6g15120, Tp5g26660, Tp1g00540, Tp3g05530, Tp7g23750, Tp3g21780, Tp4g00110, Tp2g12390, Tp6g03680, Tp2g01480, Tp4g29050, Tp5g15910, Tp1g41460, Tp3g16020, Tp4g17140, Tp2g13590, Tp2g28050, Tp1g33870, Tp5g07550, Tp3g10440, Tp1g18900, Tp4g05210, Tp1g02760, Tp7g32480,
Tp4g21490, Tp5g31760, Tp3g05820, Tp2g04560, Tp5g32130, Tp2g22600, Tp5g00890, Tp3g17420, Tp5g35030, Tp6g31270, Tp6g24430, Tp7g35550, Tp1g14280, Tp5g15960, Tp4g28300, Tp6g22600, Tp3g02600, Tp7g28180, Tp4g16220, Tp6g29770, Tp5g07210, Tp6g27470, Tp5g32720, Tp3g11410, Tp7g22230,
Tp6g36060, Tp7g16100, Tp7g25030, Tp3g15800, Tp1g00090, Tp1g28550, Tp5g13520, Tp5g01190, Tp5g26850, Tp3g15940, Tp5g16230, Tp6g37210, Tp1g21370, Tp6g34400, Tp1g31440, Tp5g06990, Tp7g18480, Tp3g01270, Tp1g21660, Tp5g01790, Tp4g26490, Tp1g16900, Tp6g25330, Tp5g00680, Tp5g31910,
Tp6g38110, Tp4g02090, Tp1g24390, Tp4g05180, Tp3g14920, Tp6g08650, Tp5g29010, Tp3g17870, Tp2g14010, Tp3g19070, Tp1g07480, Tp6g25360, Tp6g02820, Tp2g16270, Tp5g06080, Tp2g30140, Tp5g34500, Tp6g35760, Tp7g22830, Tp4g15790, Tp1g28860, Tp5g14120, Tp3g15150, Tp3g18060, Tp3g29900,
Tp2g28510, Tp3g22460, Tp3g28470, Tp6g37340, Tp7g14670, Tp4g25540, Tp5g35980, Tp6g12400, Tp4g27490, Tp1g28560, Tp1g11360, Tp5g33760, Tp3g06840, Tp4g17070, Tp7g36700, Tp4g23090, Tp6g34990, Tp4g27550, Tp3g03920, Tp5g05800, Tp2g09140, Tp2g02780, Tp6g13300, Tp3g06110, Tp4g27350,
Tp6g01730, Tp3g32250, Tp6g32420, Tp4g18420, Tp5g12100, Tp2g23480, Tp6g40800, Tp1g13220, Tp5g12980, Tp7g23580, Tp4g23490, Tp1g36750
